Tetrahydrofolate biosynthesis in Pseudidiomarina indica

Class: Cofactor biosynthesis. Proteins placed by automatic annotation (unreviewed entries).

Sub-pathway: 2-amino-4-hydroxy-6-hydroxymethyl-7,8-dihydropteridine diphosphate from 7,8-dihydroneopterin triphosphate
Step 3 of 4: dihydroneopterin aldolase (EC 4.1.2.25); 7,8-dihydroneopterin epimerase (EC 5.1.99.8). Genes: SAMN02927930_00626 (A0A1G6B348)
  7,8-dihydroneopterin = 6-hydroxymethyl-7,8-dihydropterin + glycolaldehyde [RHEA:10540]
  7,8-dihydroneopterin = 7,8-dihydromonapterin [RHEA:45328]

Sub-pathway: 7,8-dihydrofolate from 2-amino-4-hydroxy-6-hydroxymethyl-7,8-dihydropteridine diphosphate and 4-aminobenzoate
Step 1 of 2: dihydropteroate synthase (EC 2.5.1.15). Genes: SAMN02927930_00349 (A0A1G6AH04), SAMN02927930_01212 (A0A1G6CD45), SAMN02927930_01775 (A0A1G6DM18)
  (7,8-dihydropterin-6-yl)methyl diphosphate + 4-aminobenzoate = 7,8-dihydropteroate + diphosphate [RHEA:19949]
Step 2 of 2: tetrahydrofolate synthase (EC 6.3.2.17); dihydrofolate synthase (EC 6.3.2.12). Genes: SAMN02927930_01867 (A0A1G6DSC6)
  (6S)-5,6,7,8-tetrahydrofolyl-(gamma-L-Glu)(n) + L-glutamate + ATP = (6S)-5,6,7,8-tetrahydrofolyl-(gamma-L-Glu)(n+1) + ADP + phosphate + H(+) [RHEA:10580]
  7,8-dihydropteroate + L-glutamate + ATP = 7,8-dihydrofolate + ADP + phosphate + H(+) [RHEA:23584]
  (6R)-5,10-methylenetetrahydrofolyl-(gamma-L-Glu)(n) + L-glutamate + ATP = (6R)-5,10-methylenetetrahydrofolyl-(gamma-L-Glu)(n+1) + ADP + phosphate + H(+) [RHEA:51912]
  10-formyltetrahydrofolyl-(gamma-L-Glu)(n) + L-glutamate + ATP = 10-formyltetrahydrofolyl-(gamma-L-Glu)(n+1) + ADP + phosphate + H(+) [RHEA:51904]

Sub-pathway: 5,6,7,8-tetrahydrofolate from 7,8-dihydrofolate
Step 1 of 1: dihydrofolate reductase (EC 1.5.1.3). Genes: SAMN02927930_00722 (A0A1G6BDN1)
  (6S)-5,6,7,8-tetrahydrofolate + NADP(+) = 7,8-dihydrofolate + NADPH + H(+) [RHEA:15009]

Not placed at a step:
Other members. Genes: SAMN02927930_00446 (A0A1G6ASU9), SAMN02927930_00625 (A0A1G6B3E4), SAMN02927930_01215 (A0A1G6CDF9), SAMN02927930_01684 (A0A1G6DFY2)
